Dimethylallyl diphosphate biosynthesis in Thermoanaerobaculum aquaticum

Class: Isoprenoid biosynthesis. Proteins placed by automatic annotation (unreviewed entries).

Sub-pathway: dimethylallyl diphosphate from (2E)-4-hydroxy-3-methylbutenyl diphosphate
Step 1 of 1: 4-hydroxy-3-methylbut-2-enyl diphosphate reductase (EC 1.17.7.4). Genes: ispH (EG19_10435, A0A062XYR1)
  isopentenyl diphosphate + 2 oxidized [2Fe-2S]-[ferredoxin] + H2O = (2E)-4-hydroxy-3-methylbut-2-enyl diphosphate + 2 reduced [2Fe-2S]-[ferredoxin] + 2 H(+) [RHEA:24488]
  dimethylallyl diphosphate + 2 oxidized [2Fe-2S]-[ferredoxin] + H2O = (2E)-4-hydroxy-3-methylbut-2-enyl diphosphate + 2 reduced [2Fe-2S]-[ferredoxin] + 2 H(+) [RHEA:24825]
